# TCP11L2
Organism: Homo sapiens

Predicted complexes listed under this subunit:
- TUBAL3, TCP11L2 [hu.MAP3]